Fatty acid biosynthesis - Mucilaginibacter robiniae
KEGG pathway mrob00061
Organism: Mucilaginibacter robiniae (Prokaryotes > Bacteria > Bacteroidota > Mucilaginibacter)
Genes are placed on KEGG's reference pathway by orthology. The organism may not use every step.
Class: Metabolism > Lipid metabolism

[Fatty acid biosynthesis, elongation (module M00083, complete in this genome)]
1. Acetyl-[acyl-carrier protein] + Malonyl-[acyl-carrier protein] => Acetoacetyl-[acp]. Acetyl-[acyl-carrier protein] + Malonyl-[acyl-carrier protein] <=> Acetoacetyl-[acp] + CO2 + Acyl-carrier protein (R04355, EC 2.3.1.179). Catalysed by 3-oxoacyl-[acyl-carrier-protein] synthase II: fabF (HH214_02845), fabF (HH214_07855).
2. Acetoacetyl-[acp] <=> (3R)-3-Hydroxybutanoyl-[acyl-carrier protein]. (3R)-3-Hydroxybutanoyl-[acyl-carrier protein] + NADP+ <=> Acetoacetyl-[acp] + NADPH + H+ (R04533, EC 1.1.1.100). Catalysed by 3-oxoacyl-[acyl-carrier protein] reductase: fabG (HH214_02060), HH214_04210, HH214_05855, HH214_07360, HH214_12595, HH214_15380, HH214_18825, HH214_18830.
3. (3R)-3-Hydroxybutanoyl-[acyl-carrier protein] <=> But-2-enoyl-[acyl-carrier protein]. (3R)-3-Hydroxybutanoyl-[acyl-carrier protein] <=> But-2-enoyl-[acyl-carrier protein] + H2O (R04428, EC 4.2.1.59). Catalysed by UDP-3-O-[3-hydroxymyristoyl] N-acetylglucosamine deacetylase / 3-hydroxyacyl-[acyl-carrier-protein] dehydratase: HH214_10010.
4. But-2-enoyl-[acyl-carrier protein] <=> Butyryl-[acp]. Butyryl-[acp] + NAD+ <=> But-2-enoyl-[acyl-carrier protein] + NADH + H+ (R04429, EC 1.3.1.9). Catalysed by enoyl-[acyl-carrier protein] reductase I: HH214_04195. Alternatively: Butyryl-[acp] + NADP+ <=> But-2-enoyl-[acyl-carrier protein] + NADPH + H+ (R04430, EC 1.3.1.10). Catalysed by enoyl-[acyl-carrier protein] reductase I: HH214_04195.
5. Butyryl-[acp] + Malonyl-[acyl-carrier protein] => 3-Oxohexanoyl-[acp]. Butyryl-[acp] + Malonyl-[acyl-carrier protein] <=> 3-Oxohexanoyl-[acp] + CO2 + Acyl-carrier protein (R04952, EC 2.3.1.179). Catalysed by 3-oxoacyl-[acyl-carrier-protein] synthase II: fabF.
6. 3-Oxohexanoyl-[acp] <=> (3R)-3-Hydroxyhexanoyl-[acyl-carrier protein]. (3R)-3-Hydroxyhexanoyl-[acyl-carrier protein] + NADP+ <=> 3-Oxohexanoyl-[acp] + NADPH + H+ (R04953, EC 1.1.1.100). Catalysed by 3-oxoacyl-[acyl-carrier protein] reductase: fabG, HH214_04210, HH214_05855, HH214_07360, HH214_12595, HH214_15380, HH214_18825, HH214_18830.
7. (3R)-3-Hydroxyhexanoyl-[acyl-carrier protein] <=> trans-Hex-2-enoyl-[acp]. (3R)-3-Hydroxyhexanoyl-[acyl-carrier protein] <=> trans-Hex-2-enoyl-[acp] + H2O (R04954, EC 4.2.1.59). Catalysed by UDP-3-O-[3-hydroxymyristoyl] N-acetylglucosamine deacetylase / 3-hydroxyacyl-[acyl-carrier-protein] dehydratase: HH214_10010.
8. trans-Hex-2-enoyl-[acp] <=> Hexanoyl-[acp]. Hexanoyl-[acp] + NAD+ <=> trans-Hex-2-enoyl-[acp] + NADH + H+ (R04955, EC 1.3.1.9). Catalysed by enoyl-[acyl-carrier protein] reductase I: HH214_04195. Alternatively: Hexanoyl-[acp] + NADP+ <=> trans-Hex-2-enoyl-[acp] + NADPH + H+ (R04956, EC 1.3.1.10). Catalysed by enoyl-[acyl-carrier protein] reductase I: HH214_04195.
9. Hexanoyl-[acp] + Malonyl-[acyl-carrier protein] => 3-Oxooctanoyl-[acp]. Hexanoyl-[acp] + Malonyl-[acyl-carrier protein] <=> 3-Oxooctanoyl-[acp] + CO2 + Acyl-carrier protein (R04957, EC 2.3.1.179). Catalysed by 3-oxoacyl-[acyl-carrier-protein] synthase II: fabF.
10. 3-Oxooctanoyl-[acp] <=> (3R)-3-Hydroxyoctanoyl-[acyl-carrier protein]. (3R)-3-Hydroxyoctanoyl-[acyl-carrier protein] + NADP+ <=> 3-Oxooctanoyl-[acp] + NADPH + H+ (R04536, EC 1.1.1.100). Catalysed by 3-oxoacyl-[acyl-carrier protein] reductase: fabG, HH214_04210, HH214_05855, HH214_07360, HH214_12595, HH214_15380, HH214_18825, HH214_18830.
11. (3R)-3-Hydroxyoctanoyl-[acyl-carrier protein] <=> trans-Oct-2-enoyl-[acp]. (3R)-3-Hydroxyoctanoyl-[acyl-carrier protein] <=> trans-Oct-2-enoyl-[acp] + H2O (R04537, EC 4.2.1.59). Catalysed by UDP-3-O-[3-hydroxymyristoyl] N-acetylglucosamine deacetylase / 3-hydroxyacyl-[acyl-carrier-protein] dehydratase: HH214_10010.
12. trans-Oct-2-enoyl-[acp] <=> Octanoyl-[acp]. Octanoyl-[acp] + NAD+ <=> trans-Oct-2-enoyl-[acp] + NADH + H+ (R04958, EC 1.3.1.9). Catalysed by enoyl-[acyl-carrier protein] reductase I: HH214_04195. Alternatively: Octanoyl-[acp] + NADP+ <=> trans-Oct-2-enoyl-[acp] + NADPH + H+ (R04959, EC 1.3.1.10). Catalysed by enoyl-[acyl-carrier protein] reductase I: HH214_04195.
13. Octanoyl-[acp] + Malonyl-[acyl-carrier protein] => 3-Oxodecanoyl-[acp]. Octanoyl-[acp] + Malonyl-[acyl-carrier protein] <=> 3-Oxodecanoyl-[acp] + CO2 + Acyl-carrier protein (R04960, EC 2.3.1.179). Catalysed by 3-oxoacyl-[acyl-carrier-protein] synthase II: fabF.
14. 3-Oxodecanoyl-[acp] <=> (3R)-3-Hydroxydecanoyl-[acyl-carrier protein]. (3R)-3-Hydroxydecanoyl-[acyl-carrier protein] + NADP+ <=> 3-Oxodecanoyl-[acp] + NADPH (R04534, EC 1.1.1.100). Catalysed by 3-oxoacyl-[acyl-carrier protein] reductase: fabG, HH214_04210, HH214_05855, HH214_07360, HH214_12595, HH214_15380, HH214_18825, HH214_18830.
15. (3R)-3-Hydroxydecanoyl-[acyl-carrier protein] <=> trans-Dec-2-enoyl-[acp]. (3R)-3-Hydroxydecanoyl-[acyl-carrier protein] <=> trans-Dec-2-enoyl-[acp] + H2O (R04535, EC 4.2.1.59). Catalysed by UDP-3-O-[3-hydroxymyristoyl] N-acetylglucosamine deacetylase / 3-hydroxyacyl-[acyl-carrier-protein] dehydratase: HH214_10010.
16. trans-Dec-2-enoyl-[acp] <=> Decanoyl-[acp]. Decanoyl-[acp] + NAD+ <=> trans-Dec-2-enoyl-[acp] + NADH + H+ (R04961, EC 1.3.1.9). Catalysed by enoyl-[acyl-carrier protein] reductase I: HH214_04195. Alternatively: Decanoyl-[acp] + NADP+ <=> trans-Dec-2-enoyl-[acp] + NADPH + H+ (R04962, EC 1.3.1.10). Catalysed by enoyl-[acyl-carrier protein] reductase I: HH214_04195.
17. Decanoyl-[acp] + Malonyl-[acyl-carrier protein] => 3-Oxododecanoyl-[acp]. Decanoyl-[acp] + Malonyl-[acyl-carrier protein] <=> 3-Oxododecanoyl-[acp] + CO2 + Acyl-carrier protein (R04963, EC 2.3.1.179). Catalysed by 3-oxoacyl-[acyl-carrier-protein] synthase II: fabF.
18. 3-Oxododecanoyl-[acp] <=> (3R)-3-Hydroxydodecanoyl-[acyl-carrier protein]. (3R)-3-Hydroxydodecanoyl-[acyl-carrier protein] + NADP+ <=> 3-Oxododecanoyl-[acp] + NADPH + H+ (R04964, EC 1.1.1.100). Catalysed by 3-oxoacyl-[acyl-carrier protein] reductase: fabG, HH214_04210, HH214_05855, HH214_07360, HH214_12595, HH214_15380, HH214_18825, HH214_18830.
19. (3R)-3-Hydroxydodecanoyl-[acyl-carrier protein] <=> trans-Dodec-2-enoyl-[acp]. (3R)-3-Hydroxydodecanoyl-[acyl-carrier protein] <=> trans-Dodec-2-enoyl-[acp] + H2O (R04965, EC 4.2.1.59). Catalysed by UDP-3-O-[3-hydroxymyristoyl] N-acetylglucosamine deacetylase / 3-hydroxyacyl-[acyl-carrier-protein] dehydratase: HH214_10010.
20. trans-Dodec-2-enoyl-[acp] <=> Dodecanoyl-[acyl-carrier protein]. Dodecanoyl-[acyl-carrier protein] + NAD+ <=> trans-Dodec-2-enoyl-[acp] + NADH + H+ (R04724, EC 1.3.1.9). Catalysed by enoyl-[acyl-carrier protein] reductase I: HH214_04195. Alternatively: Dodecanoyl-[acyl-carrier protein] + NADP+ <=> trans-Dodec-2-enoyl-[acp] + NADPH + H+ (R04725, EC 1.3.1.10). Catalysed by enoyl-[acyl-carrier protein] reductase I: HH214_04195.
21. Dodecanoyl-[acyl-carrier protein] + Malonyl-[acyl-carrier protein] => 3-Oxotetradecanoyl-[acp]. Dodecanoyl-[acyl-carrier protein] + Malonyl-[acyl-carrier protein] <=> 3-Oxotetradecanoyl-[acp] + CO2 + Acyl-carrier protein (R04726, EC 2.3.1.179). Catalysed by 3-oxoacyl-[acyl-carrier-protein] synthase II: fabF.
22. 3-Oxotetradecanoyl-[acp] <=> (3R)-3-Hydroxytetradecanoyl-[acyl-carrier protein]. (3R)-3-Hydroxytetradecanoyl-[acyl-carrier protein] + NADP+ <=> 3-Oxotetradecanoyl-[acp] + NADPH + H+ (R04566, EC 1.1.1.100). Catalysed by 3-oxoacyl-[acyl-carrier protein] reductase: fabG, HH214_04210, HH214_05855, HH214_07360, HH214_12595, HH214_15380, HH214_18825, HH214_18830.
23. (3R)-3-Hydroxytetradecanoyl-[acyl-carrier protein] <=> trans-Tetradec-2-enoyl-[acp]. (3R)-3-Hydroxytetradecanoyl-[acyl-carrier protein] <=> trans-Tetradec-2-enoyl-[acp] + H2O (R04568, EC 4.2.1.59). Catalysed by UDP-3-O-[3-hydroxymyristoyl] N-acetylglucosamine deacetylase / 3-hydroxyacyl-[acyl-carrier-protein] dehydratase: HH214_10010.
24. trans-Tetradec-2-enoyl-[acp] <=> Tetradecanoyl-[acp]. Tetradecanoyl-[acp] + NAD+ <=> trans-Tetradec-2-enoyl-[acp] + NADH + H+ (R04966, EC 1.3.1.9). Catalysed by enoyl-[acyl-carrier protein] reductase I: HH214_04195. Alternatively: Tetradecanoyl-[acp] + NADP+ <=> trans-Tetradec-2-enoyl-[acp] + NADPH + H+ (R04967, EC 1.3.1.10). Catalysed by enoyl-[acyl-carrier protein] reductase I: HH214_04195.
25. Tetradecanoyl-[acp] + Malonyl-[acyl-carrier protein] => 3-Oxohexadecanoyl-[acp]. Tetradecanoyl-[acp] + Malonyl-[acyl-carrier protein] <=> 3-Oxohexadecanoyl-[acp] + CO2 + Acyl-carrier protein (R04968, EC 2.3.1.179). Catalysed by 3-oxoacyl-[acyl-carrier-protein] synthase II: fabF.
26. 3-Oxohexadecanoyl-[acp] <=> (3R)-3-Hydroxypalmitoyl-[acyl-carrier protein]. (3R)-3-Hydroxypalmitoyl-[acyl-carrier protein] + NADP+ <=> 3-Oxohexadecanoyl-[acp] + NADPH + H+ (R04543, EC 1.1.1.100). Catalysed by 3-oxoacyl-[acyl-carrier protein] reductase: fabG, HH214_04210, HH214_05855, HH214_07360, HH214_12595, HH214_15380, HH214_18825, HH214_18830.
27. (3R)-3-Hydroxypalmitoyl-[acyl-carrier protein] <=> trans-Hexadec-2-enoyl-[acp]. (3R)-3-Hydroxypalmitoyl-[acyl-carrier protein] <=> trans-Hexadec-2-enoyl-[acp] + H2O (R04544, EC 4.2.1.59). Catalysed by UDP-3-O-[3-hydroxymyristoyl] N-acetylglucosamine deacetylase / 3-hydroxyacyl-[acyl-carrier-protein] dehydratase: HH214_10010.
28. trans-Hexadec-2-enoyl-[acp] <=> Hexadecanoyl-[acp]. Hexadecanoyl-[acp] + NAD+ <=> trans-Hexadec-2-enoyl-[acp] + NADH + H+ (R04969, EC 1.3.1.9). Catalysed by enoyl-[acyl-carrier protein] reductase I: HH214_04195. Alternatively: Hexadecanoyl-[acp] + NADP+ <=> trans-Hexadec-2-enoyl-[acp] + NADPH + H+ (R04970, EC 1.3.1.10). Catalysed by enoyl-[acyl-carrier protein] reductase I: HH214_04195.

[Fatty acid biosynthesis, initiation (module M00082, complete in this genome)]
1. Acetyl-CoA <=> Malonyl-CoA. ATP + Acetyl-CoA + HCO3- <=> ADP + Orthophosphate + Malonyl-CoA (R00742, EC 6.4.1.2). Catalysed by acetyl-CoA carboxylase, biotin carboxylase subunit: accC (HH214_12140); acetyl-CoA carboxylase carboxyl transferase subunit alpha: HH214_15030; acetyl-CoA carboxylase carboxyl transferase subunit beta: HH214_00075; acetyl-CoA carboxylase biotin carboxyl carrier protein: accB (HH214_12145).
2. Malonyl-CoA => Malonyl-[acyl-carrier protein]. Malonyl-CoA + Acyl-carrier protein <=> CoA + Malonyl-[acyl-carrier protein] (R01626, EC 2.3.1.39). Catalysed by [acyl-carrier-protein] S-malonyltransferase: fabD (HH214_13475).
3. From the substrate of step 1: Acetyl-CoA => Acetyl-[acyl-carrier protein]. Reaction R01624. No gene is listed for this step.
4. Acetyl-[acyl-carrier protein] + Malonyl-[acyl-carrier protein] => Acetoacetyl-[acp]. Reaction R04355 (fabF), as in step 1 of module M00083.
- Alternative to steps 3-4: Acetyl-CoA + Malonyl-[acyl-carrier protein] => Acetoacetyl-[acp]. Acetyl-CoA + Malonyl-[acyl-carrier protein] <=> Acetoacetyl-[acp] + CoA + CO2 (R10707, EC 2.3.1.180). Catalysed by 3-oxoacyl-[acyl-carrier-protein] synthase III: HH214_12150.

[Further reactions]
- Hexadecanoic acid => Palmitoyl-CoA. ATP + Hexadecanoic acid + CoA <=> AMP + Palmitoyl-CoA + Diphosphate (R01280, EC 6.2.1.3). Catalysed by long-chain-fatty-acid---CoA ligase: HH214_17885.
- Acyl-[acyl-carrier protein] + Malonyl-[acyl-carrier protein] => 3-Oxoacyl-[acyl-carrier protein]. Acyl-[acyl-carrier protein] + Malonyl-[acyl-carrier protein] <=> 3-Oxoacyl-[acyl-carrier protein] + CO2 + Acyl-carrier protein (R02768, EC 2.3.1.179). Catalysed by 3-oxoacyl-[acyl-carrier-protein] synthase II: fabF.
- 3-Oxoacyl-[acyl-carrier protein] <=> (3R)-3-Hydroxyacyl-[acyl-carrier protein]. (3R)-3-Hydroxyacyl-[acyl-carrier protein] + NADP+ <=> 3-Oxoacyl-[acyl-carrier protein] + NADPH + H+ (R02767, EC 1.1.1.100). Catalysed by 3-oxoacyl-[acyl-carrier protein] reductase: fabG, HH214_04210, HH214_05855, HH214_07360, HH214_12595, HH214_15380, HH214_18825, HH214_18830.
- (3R)-3-Hydroxyacyl-[acyl-carrier protein] <=> trans-2,3-Dehydroacyl-[acyl-carrier protein]. (3R)-3-Hydroxyacyl-[acyl-carrier protein] <=> trans-2,3-Dehydroacyl-[acyl-carrier protein] + H2O (R10208, EC 4.2.1.59). Catalysed by UDP-3-O-[3-hydroxymyristoyl] N-acetylglucosamine deacetylase / 3-hydroxyacyl-[acyl-carrier-protein] dehydratase: HH214_10010.
- trans-2,3-Dehydroacyl-[acyl-carrier protein] <=> Acyl-[acyl-carrier protein]. Acyl-[acyl-carrier protein] + NAD+ <=> trans-2,3-Dehydroacyl-[acyl-carrier protein] + NADH + H+ (R01403, EC 1.3.1.9). Catalysed by enoyl-[acyl-carrier protein] reductase I: HH214_04195.
- trans-2,3-Dehydroacyl-[acyl-carrier protein] <=> Acyl-[acyl-carrier protein]. Acyl-[acyl-carrier protein] + NADP+ <=> trans-2,3-Dehydroacyl-[acyl-carrier protein] + NADPH + H+ (R01404, EC 1.3.1.10). Catalysed by enoyl-[acyl-carrier protein] reductase I: HH214_04195.
- Hexadecanoyl-[acp] + Malonyl-[acyl-carrier protein] => 3-Oxostearoyl-[acp]. Hexadecanoyl-[acp] + Malonyl-[acyl-carrier protein] <=> 3-Oxostearoyl-[acp] + Acyl-carrier protein + CO2 (R07762, EC 2.3.1.179). Catalysed by 3-oxoacyl-[acyl-carrier-protein] synthase II: fabF.
- 3-Oxostearoyl-[acp] <=> (3R)-3-Hydroxyoctadecanoyl-[acyl-carrier protein]. 3-Oxostearoyl-[acp] + NADPH + H+ <=> (3R)-3-Hydroxyoctadecanoyl-[acyl-carrier protein] + NADP+ (R07763, EC 1.1.1.100). Catalysed by 3-oxoacyl-[acyl-carrier protein] reductase: fabG, HH214_04210, HH214_05855, HH214_07360, HH214_12595, HH214_15380, HH214_18825, HH214_18830.
- (2E)-Octadecenoyl-[acp] <=> Octadecanoyl-[acyl-carrier protein]. (2E)-Octadecenoyl-[acp] + NADH + H+ <=> Octadecanoyl-[acyl-carrier protein] + NAD+ (R07765, EC 1.3.1.9). Catalysed by enoyl-[acyl-carrier protein] reductase I: HH214_04195.
- Octadecanoyl-[acyl-carrier protein] => Oleoyl-[acyl-carrier protein]. Octadecanoyl-[acyl-carrier protein] + 2 Reduced ferredoxin + Oxygen + 2 H+ <=> Oleoyl-[acyl-carrier protein] + 2 Oxidized ferredoxin + 2 H2O (R03370, EC 1.14.19.2). Catalysed by acyl-[acyl-carrier protein] desaturase: HH214_03700.
- Hexadecanoyl-[acp] => Hexadecenoyl-[acyl-carrier protein]. Hexadecanoyl-[acp] + 2 Reduced ferredoxin + Oxygen + 2 H+ <=> Hexadecenoyl-[acyl-carrier protein] + 2 Oxidized ferredoxin + 2 H2O (R08161, EC 1.14.19.2). Catalysed by acyl-[acyl-carrier protein] desaturase: HH214_03700.
- Long-chain fatty acid => Long-chain acyl-CoA. ATP + Long-chain fatty acid + CoA <=> AMP + Diphosphate + Long-chain acyl-CoA (R00390, EC 6.2.1.3). Catalysed by long-chain-fatty-acid---CoA ligase: HH214_17885.

[Other genes on the map]
- HH214_07860: acyl carrier protein [K02078]

[Modules complete in this genome]
- beta-Oxidation, acyl-CoA synthesis (M00086)
- Fatty acid biosynthesis, initiation (M00082)
- Fatty acid biosynthesis, elongation (M00083)
